Prednisone ADME

Organism: Plasmodium falciparum
Source: Reactome R-PFA-9757110

Inferred computationally, by protein orthology, from the curated human pathway; names of forms and residue numbers follow that pathway's proteins.

Parent pathway: Drug ADME

References, PMID: 378499, 17387693, 31701669, 7588203, 9543163, 25800201, 12466373

Steps (the source gives no order):

(1) ABCB1 transports PREDN,PREDL out of hepatic cells
ATP [cytosol] + PREDN,PREDL (hepatocyte) [cytosol] + H2O [cytosol] → PREDN,PREDL [extracellular region] + Pi [cytosol] + ADP [cytosol]
Catalysed by: Homologues of ABCB1 [plasma membrane], ATPase-coupled transmembrane transporter activity (EC 7.2.2)
Where:
  PREDN,PREDL (hepatocyte) = any of prednisone, prednisolone
  prednisone = prednisone [Guide to Pharmacology:7096]
  prednisolone = prednisolone [Guide to Pharmacology:2866]
  PREDN,PREDL = any of prednisolone, PREDL
  PREDL = prednisolone [Guide to Pharmacology:2866]
  Homologues of ABCB1 = any of ABCB1 (PF3D7_0523000), ABCB1 (ABCB6), ABCB1 (PF3D7_1145500), ABCB1 (PF3D7_1447900)
References, PMID: 2898143, 12379510, 14661924

(2) ABCB1 transports xenobiotics out of the cell
ATP [cytosol] + xenobiotics (ABCB1) [cytosol] + H2O [cytosol] → xenobiotics (ABCB1) [extracellular region] + Pi [cytosol] + ADP [cytosol]
Catalysed by: Homologues of ABCB1 [plasma membrane], ATPase-coupled transmembrane transporter activity (EC 7.2.2)
Negative regulators: ABCB1:ABCB1 inhibitors [plasma membrane]
Where:
  xenobiotics (ABCB1) = any of actinomycin D, azithromycin, bisantrene, budesonide, colchicine, daunorubicin, DEXA, docetaxel, doxorubicin, erythromycin, etoposide, gramicidin D, imatinib, irinotecan, melphalan, methylprednisolone, paclitaxel, PREDL, prednisone, ramipril, ramiprilat, temozolomide, teniposide, vinblastine, vincristine
  actinomycin D = Dactinomycin [PubChem Compound:457193]
  azithromycin = azithromycin [Guide to Pharmacology:6510]
  bisantrene = bisantrene [PubChem Compound:5351322]
  budesonide = budesonide [Guide to Pharmacology:7434]
  colchicine = colchicine [Guide to Pharmacology:2367]
  daunorubicin = daunorubicin [Guide to Pharmacology:7063]
  DEXA = dexamethasone [Guide to Pharmacology:2768]
  docetaxel = docetaxel [Guide to Pharmacology:6809]
  doxorubicin = doxorubicin [Guide to Pharmacology:7069]
  erythromycin = erythromycin [Guide to Pharmacology:1456]
  etoposide = etoposide [Guide to Pharmacology:6815]
  gramicidin D = gramicidin D [PubChem Compound:45267103]
  imatinib = imatinib [Guide to Pharmacology:5687]
  irinotecan = irinotecan [Guide to Pharmacology:6823]
  melphalan = melphalan [Guide to Pharmacology:7620]
  methylprednisolone = methylprednisolone [Guide to Pharmacology:7088]
  paclitaxel = paclitaxel [Guide to Pharmacology:2770]
  ramipril = ramipril [Guide to Pharmacology:6339]
  ramiprilat = ramiprilat [Guide to Pharmacology:6344]
  temozolomide = temozolomide [Guide to Pharmacology:7301]
  teniposide = teniposide [Guide to Pharmacology:6843]
  vinblastine = vinblastine [Guide to Pharmacology:6851]
  vincristine = vincristine [Guide to Pharmacology:6785]
  ABCB1:ABCB1 inhibitors = complex of Homologues of ABCB1, ABCB1 inhibitors
  ABCB1 inhibitors = any of verapamil, cyclosporin A, quinine, PSC833, VX-710, XR9576, elacridar, LY335979, CBT-1, laniquidar
  verapamil = verapamil [Guide to Pharmacology:2406]
  cyclosporin A = cyclosporin A [Guide to Pharmacology:1024]
  quinine = quinine [Guide to Pharmacology:2510]
  PSC833 = valspodar [Guide to Pharmacology:11745]
  VX-710 = biricodar [Guide to Pharmacology:11741]
  XR9576 = tariquidar [PubChem Compound:148201]
  elacridar = elacridar [PubChem Compound:119373]
  LY335979 = zosuquidar [PubChem Compound:3036703]
  CBT-1 = tetrandrine [PubChem Compound:73078]
  laniquidar = laniquidar [PubChem Compound:6450806]
References, PMID: 9816258, 20190787, 25760620, 1356264, 10331089, 10484077, 2570070, 29145976, 7865904, 18282684, 10665657, 1359686, 10716986, 12379510, 15472518, 1968359, 22344233, 23063411, 26208431, 3457471, 9652413, 28132103, 19862647, 28289287, 27190212, 12604685, 20583968, 23041352, 2876781, 2898143, 11902585, 2900833, 19447222, 15175422, 29018094, 11504826, 1352877, 32981041, 20621639, 14661924, 3472246

(3) ABCB1 transports PREDN,PREDL out of kidney cells
ATP [cytosol] + PREDN,PREDL (kidney cell) [cytosol] + H2O [cytosol] → PREDN,PREDL [extracellular region] + Pi [cytosol] + ADP [cytosol]
Catalysed by: Homologues of ABCB1 [plasma membrane], ATPase-coupled transmembrane transporter activity (EC 7.2.2)
Where:
  PREDN,PREDL (kidney cell) = any of prednisone, prednisolone
References, PMID: 2898143, 12379510, 14661924

Members (4): ABCB6, PF3D7_0523000, PF3D7_1145500, PF3D7_1447900